Organism: Ceratophyllum demersum
Source: MapMan bin assignment (PLAZA 5.0)

Genes assigned to this bin (1):
- CDE11G0760

MapMan bin: RNA processing > RNA modification > N6-threonylcarbamoylation > KEOPS/EKC threonylcarbamoyl-AMP synthase complex > component PCC1
Identifier: 16.5.2.2.4
Parent bin: RNA processing > RNA modification > N6-threonylcarbamoylation > KEOPS/EKC threonylcarbamoyl-AMP synthase complex
